Solute transport > channels > copper cation channel (COPT)
Zostera marina, MapMan bin assignment (PLAZA 5.0)

Identifier: 24.3.12
Parent bin: Solute transport > channels

Genes assigned to this bin (6):
- Zosma03g25480
- Zosma01g41120
- Zosma02g20730
- Zosma01g05200
- Zosma02g20720
- Zosma01g41110
